Benzoate degradation - Gottschalkia acidurici
KEGG pathway cad00362
Organism: Gottschalkia acidurici (Prokaryotes > Bacteria > other Bacillota > Gottschalkia)
Projected from a reference pathway through KEGG orthologs, so not all of it need apply to this organism.
Class: Metabolism > Xenobiotics biodegradation and metabolism

## Reactions
  2-Carboxy-2,5-dihydro-5-oxofuran-2-acetate <=> 2-Oxo-2,3-dihydrofuran-5-acetate. 2-Carboxy-2,5-dihydro-5-oxofuran-2-acetate <=> 2-Oxo-2,3-dihydrofuran-5-acetate + CO2 (R03470, EC 4.1.1.44). Catalysed by 4-carboxymuconolactone decarboxylase: Curi_c07730.
